Organism: Caenorhabditis elegans

Inferred computationally, by protein orthology, from the curated human pathway; names of forms and residue numbers follow that pathway's proteins.

Steps, following the curated links (steps without a link are placed after those that make their inputs):

(1) RAC1 GEFs activate RAC1
Equation: RAC1:GDP [plasma membrane] + GTP [cytosol] => GDP [cytosol] + RAC1:GTP [plasma membrane]
Enzyme or catalyst: RAC1 GEFs [cytosol], guanyl-nucleotide exchange factor activity
Where:
  RAC1:GDP = complex of GDP, RAC1 (ced-10)
  RAC1:GTP = complex of GTP, RAC1 (ced-10)
  RAC1 GEFs = any of GNA13 (gpa-12), unc-73(1-3097), vav-1, ephx-1, pix-1, rhgf-1, rhgf-3, ced-5, DOCK6 (F46H5.4), DOCK7 (F46H5.4), DOCK8 (F46H5.4), DOCK9 (dock-11), DOCK10 (dock-11), DOCK11 (dock-11), ect-2, frm-3, cgef-1, uig-1, sos-1
PMID: 22475431, 17702745, 25428919, 11007481, 11884391, 23940355, 10523675, 17214551, 12432077, 12351724, 19713215, 10523665, 32203420, 15858067, 12665586, 10579713, 11961559, 23255595, 16473593, 11373293, 18396277, 12221096, 15579468, 27555588, 15133129, 23288169, 7753201, 20679435, 26129894, 8643598, 9659915, 12096337, 18426980, 22734669, 12071859, 24859002, 27806292, 29089502, 15601624, 18838382, 25862245, 8994827, 15339924, 15728722, 15897194, 26887924, 14675773, 10464238, 12547822, 29382922, 11912491, 14718541, 22004470, 27145964, 28196833, 18045877, 10559246, 8810315, 8990121, 19605563, 9438849, 16968698, 17599059, 9670022, 15107133, 15485661, 11704860, 16492808, 16112081, 21542010, 23572525, 10526156, 23209303, 14512443, 16896804, 18653540, 19934221, 11707441, 16243036, 15033976, 21989057, 7721814, 11584276, 21613211, 31871319, 15850391, 12923183, 12546821, 22407364, 17145773, 30853411, 7479768, 25795300, 11085924, 11058585, 17196961, 23718289, 9099726, 15023524
Leads to: step 4, step 2, step 5

(2) RAC1 GAPs stimulate RAC1 GTPase activity
Equation: RAC1:GTP [plasma membrane] + H2O [cytosol] => RAC1:GDP [plasma membrane] + Pi [cytosol]
Enzyme or catalyst: RAC1 GAPs [cytosol], GTPase activator activity
Where:
  RAC1 GAPs = any of srgp-1, Homologues of ARHGAP9, Homologues of ARHGAP15, rga-2, tag-325(1-889), rga-8, chin-1, spv-1, rlbp-1, syd-1, Homologues of TAGAP, ARAP1 (F23H11.4), ARAP2 (F23H11.4), ARAP3 (F23H11.4), rga-1, rga-5, ARHGAP10 (T04C9.1), Homologues of ARHGAP12, ARHGAP26 (T04C9.1), ARHGAP42 (T04C9.1), let-99, gei-1, MYO9B (hum-7), OPHN1 (T04C9.1), aap-1, cyk-4
  Homologues of ARHGAP9 = any of pac-1, tag-325(1-750)
  Homologues of ARHGAP15 = any of pac-1, tag-325(1-475)
  Homologues of TAGAP = any of rga-2, rga-9
  Homologues of ARHGAP12 = any of pac-1, tag-325(1-846)
PMID: 27481945, 9497316, 12877655, 11804589, 15507211, 27566826, 21865595, 26529257, 28114311, 11804590, 9490638, 17077126, 25721503, 12195014, 32203420, 16777849, 20810653, 12093360, 17976533, 12531887, 22096251, 11431473, 10232922, 24335996, 16777452, 25211221, 24352656, 27117132, 11432776, 24086303, 16914516, 10699171, 24960694, 15342493, 19494238, 31871319, 15064355, 22298643, 17804252, 21565175, 12857875, 24259668, 15302923, 9305890, 21148482, 27216196, 12650940, 24933155, 25704760, 16862148, 16519628, 18249095, 17765681, 7479768, 11672528, 15147912, 9582072, 7673236, 8537347, 19673492, 8021274, 7835339, 11396949, 27713499, 16184169, 15611138, 25024229, 16116428

(3) RAC1 GDIs block activation of RAC1
Equation: RAC1:GDP [plasma membrane] + rhi-1 [cytosol] => RAC1:GDP:RAC1 GDIs [cytosol]
Where:
  RAC1:GDP:RAC1 GDIs = complex of RAC1:GDP, rhi-1
PMID: 20400958, 23434736, 9113980, 8939998, 1464587, 7512369, 19269969

(4) RAC1 translocates to the endoplasmic reticulum membrane
Equation: RAC1:GTP [plasma membrane] => RAC1:GTP [endoplasmic reticulum membrane]
PMID: 11149925

(5) RAC1 binds effectors at the plasma membrane
Equation: RAC1 effectors [cytosol] + RAC1:GTP [plasma membrane] => RAC1:GTP:RAC1 effectors [plasma membrane]
Where:
  RAC1 effectors = any of Homologues of CAV1, CDC42BPA (mrck-1), citk-2, gex-2, FMNL1, IQGAP1 dimer, IQGAP2 dimer, IQGAP3 dimer, nish-1, PAK1 dimer, PAK2 dimer, PAK3 dimer, PAK4 (pak-2), PAK5 (pak-2), PAK6 (pak-2), par-6, PI3K, PKN1 (pkn-1), Homologues of PKN2, pld-1, WAVE Regulatory Complex, abi-1, Homologues of ABL2, BRK1 (Y57G11C.1147), CDC42 (cdc-42), let-99, cyk-1, EPHA2 (vab-1), unc-112(1-680), git-1, pat-3, magu-1, uig-1, unc-73(1-1191), rab-7, Homologues of SLC1A5, ric-4, TAOK3 (kin-18), snb-1, vang-1
  Homologues of CAV1 = any of cav-2, cav-1
  FMNL1 = complex of 2 frl-1
  IQGAP1 dimer = complex of 2 pes-7
  IQGAP2 dimer = complex of 2 pes-7
  IQGAP3 dimer = complex of 2 pes-7
  PAK1 dimer = complex of 2 Homologues of PAK1
  Homologues of PAK1 = any of PAK1 (max-2), PAK1 (pak-1)
  PAK2 dimer = complex of 2 Homologues of PAK2
  Homologues of PAK2 = any of PAK2 (max-2), PAK2 (pak-1)
  PAK3 dimer = complex of 2 PAK3 (pak-1)
  PI3K = complex of age-1, aap-1
  Homologues of PKN2 = any of PKN2 (pkn-1), PKN2 (C56G2.5)
  WAVE Regulatory Complex = complex of BRK1 (Y57G11C.1147), gex-2, abi-1, gex-3, wve-1, gex-3
  Homologues of ABL2 = any of ABL2 (ZC581.7), ABL2 (abl-1), ABL2 (R05H5.4), ABL2 (C18H7.4)
  Homologues of SLC1A5 = any of glt-5, SLC1A5 (glt-4)
  RAC1:GTP:RAC1 effectors = complex of RAC1 effectors, RAC1:GTP
PMID: 14514689, 22970203, 31871319, 23707487, 11756552, 11773441, 22608513, 9988689, 8645157, 16762923, 29358323, 21730051, 10873802, 8662891, 16507994, 11803464, 8805223, 8543060, 10490598, 18006505, 9822598, 16636067, 10699464, 20460433, 11804587, 8107774, 8816443, 16002401, 11896053, 17244649, 18218625, 16702231, 8798539, 9013646, 9843499, 10508610, 9792683, 18347018, 17583407, 7559638, 8756646, 10958683

Genes (74): C18H7.4, C56G2.5, F23H11.4, F46H5.4, R05H5.4, T04C9.1, Y57G11C.1147, ZC581.7, aap-1, abi-1, abl-1, age-1, cav-1, cav-2, cdc-42, ced-10, ced-5, cgef-1, chin-1, citk-2, cyk-1, cyk-4, dock-11, ect-2, ephx-1, frl-1, frm-3, gei-1, gex-2, gex-3, git-1, glt-4, glt-5, gpa-12, hum-7, kin-18, let-99, magu-1, max-2, mrck-1, nish-1, pac-1, pak-1, pak-2, par-6, pat-3, pes-7, pix-1, pkn-1, pld-1, rab-7, rga-1, rga-2, rga-5, rga-8, rga-9, rhgf-1, rhgf-3, rhi-1, ric-4, rlbp-1, snb-1, sos-1, spv-1, srgp-1, syd-1, tag-325, uig-1, unc-112, unc-73, vab-1, vang-1, vav-1, wve-1

Name of the pathway: RAC1 GTPase cycle
Reactome R-CEL-9013149

Parent pathway: RHO GTPase cycle

PMID: 27790713, 32362820, 25239922, 28202288, 25309333, 31027363, 26036474, 31277234, 28055293, 29723737, 27314616, 32545340, 25818528, 32634437, 32178475, 29330095, 32460002